One subsystem of Gut microbiome atlas model msp_1152, a genome-scale metabolic model of unclassified Sutterellaceae (metagenomic species pangenome msp_1152): 3 reactions.
The model file names no subsystems; reactions are grouped by the subsystem or pathway that their identifiers have in BiGG, VMH, KEGG or MetaCyc, so a group may be only a fragment of its pathway.

reaction | equation | compartment | EC | gene rule | PMID
rxn00735 | NADH + CO2 + 2-Oxobutyrate <=> NAD + D-erythro-3-Methylmalate | cytosol | 1.1.1.85 | - | -
L-Valine:pyruvate aminotransferase | Pyruvate + L-Valine <=> L-Alanine + 3-Methyl-2-oxobutanoate | cytosol | 2.6.1.66 | - | -
3-Isopropylmalate:NAD+ oxidoreductase | NAD + 3-Isopropylmalate <=> NADH + H+ + 2-isopropyl-3-oxosuccinate | cytosol | 1.1.1.85 | - | -

Subsystem: Valine, leucine and isoleucine biosynthesis